Exchange and demand reactions in Raoultibacter timonensis
Subsystem of 1907662.33 (emmamglass/ProbioticsAndWomensHealth), a genome-scale metabolic model of Raoultibacter timonensis. It holds 48 reactions.

Boundary reactions, extracellular, both ways: Fe2+; Sulfate; L-Histidine; L-Leucine; Cl-; Nitrate; Co2+; Folate; L-Tryptophan; Riboflavin; Thiamin; L-Tyrosine; Na+; Ca2+; BIOT; Pyridoxol; Trithionate; Deoxycytidine; PAN; L-Phenylalanine; Phosphate; L-Proline; Nitrite; Mn2+; L-Methionine; Mg; Adenosine; Nicotinamide; L-Glutamate; L-Valine; K+; H2O; H+; Ubiquinol-8; D-glucose-6-phosphate; L-Alanine; L-Arginine; L-Asparagine; L-Aspartate; L-Cysteine; L-Glutamine; Glycine; L-Isoleucine; L-Lysine; L-Serine; L-Threonine; D-Glucose.

Boundary reactions, cytosol, leaves the system: Biomass.